# Phytohormone action > auxin > biosynthesis > indole-3-acetamide (IAM) pathway > indole-3-acetamide hydrolase

Organism: Zea mays
Source: MapMan bin assignment (MapMan store resource 537)

Genes assigned to this bin (1):
- LOC100384731 (Amidase 1)

Identifier: 11.2.1.2.1
Parent bin: Phytohormone action > auxin > biosynthesis > indole-3-acetamide (IAM) pathway
